CRISPR-Cas system in Sedimentisphaera salicampi ST-PulAB-D4

Genome GCF_002117005.1 (Planctomycetota); 8 of 46 orthologous groups present.

- Cas3, CRISPR-Cas type I system-associated endonuclease/helicase Cas3 (COG1203): STSP1_RS05270 (WP_085755346.1, 735 aa)
- Cas2, CRISPR/Cas system-associated endoribonuclease Cas2 (COG1343): STSP1_RS05300 (WP_085755352.1, 96 aa)
- Cas4, CRISPR/Cas system-associated exonuclease Cas4, RecB family (COG1468): STSP1_RS05290 (WP_085755350.1, 227 aa)
- Cas1, CRISPR-Cas system-associated integrase Cas1 (COG1518): STSP1_RS05295 (WP_085755351.1, 342 aa), STSP1_RS05885 (WP_085755462.1, 300 aa)
- Cas5, CRISPR/Cas system-associated protein Cas5, RAMP superfamily (COG1688): STSP1_RS05275 (WP_085755347.1, 220 aa)
- Cas9, CRISPR-Cas system type-II protein Cas9 (COG3513): STSP1_RS05890 (WP_085755463.1, 995 aa)
- Cas7, CRISPR-Cas system type I effector complex subunit Cas7,  RAMP superfamily (COG3649): STSP1_RS05285 (WP_085755349.1, 293 aa)
- Cas8c, CRISPR-Cas system type I-C effector complex large subunit Cas8c (COG5941): STSP1_RS05280 (WP_085755348.1, 578 aa)
Not found in this genome: Csm5 (COG1332), Cmr4 (COG1336), Csm3 (COG1337), Cas10 (COG1353), Cmr1 (COG1367), Csm2 (COG1421), Csx1 (COG1517), Csm4 (COG1567), Cas6 (COG1583), Cmr6 (COG1604), Cmr3 (COG1769), Cas7 (COG1857), Cas3 (COG2254), Cmr5 (COG3337), Csa3 (COG3415), Csm6 (COG4006), Cas4 (COG4343), Cas6a (COG5551), Cas10d (COG5930), Cas12a (COG5931), Cas3f (COG5932), Cas5f (COG5933), Cas6e (COG5934), Cas6f (COG5935), Cas7f (COG5936), Cas8a4 (COG5937), Cas8b1 (COG5938), Cas8b2 (COG5939), Cas8b3 (COG5940), Cas8e (COG5942), Cas8f (COG5943), Cas8g1 (COG5944), Csb1gr7 (COG5945), Csb5gr5 (COG5946), Csc1gr5 (COG5947), Csc2gr7 (COG5948), Cse2gr11 (COG5949), Csx10gr5 (COG5950)
